# Amino acid metabolism > degradation > cysteine > mercaptopyruvate sulfurtransferase

Organism: Citrus clementina
Source: MapMan bin assignment (PLAZA 5.0)

Genes assigned to this bin (1):
- LOC18031880 (thiosulfate/3-mercaptopyruvate sulfurtransferase 1, mitochondrial)

Identifier: 4.2.6.1
Parent bin: Amino acid metabolism > degradation > cysteine
